Organism: Mahella australiensis 50-1 BON, genome GCF_000213255.1 (Clostridia); 5 of 12 orthologous groups of one pathway present.

- RlmH, 23S rRNA pseudoU1915 N3-methylase RlmH (COG1576; EC 2.1.1.177): MAHAU_RS06480 (WP_013780925.1, 160 aa)
  pseudouridine(1915) in 23S rRNA + S-adenosyl-L-methionine = N(3)-methylpseudouridine(1915) in 23S rRNA + S-adenosyl-L-homocysteine + H(+)
- RlmN, 23S rRNA A2503 and tRNA A37 adenine C2-methylase RlmN (COG0820; EC 2.1.1.192): MAHAU_RS04915 (WP_013780615.1, 344 aa)
  (1) adenosine(2503) in 23S rRNA + 2 reduced [2Fe-2S]-[ferredoxin] + 2 S-adenosyl-L-methionine = 2-methyladenosine(2503) in 23S rRNA + 5'-deoxyadenosine + L-methionine + 2 oxidized [2Fe-2S]-[ferredoxin] + S-adenosyl-L-homocysteine. (2) adenosine(37) in tRNA + 2 reduced [2Fe-2S]-[ferredoxin] + 2 S-adenosyl-L-methionine = 2-methyladenosine(37) in tRNA + 5'-deoxyadenosine + L-methionine + 2 oxidized [2Fe-2S]-[ferredoxin] + S-adenosyl-L-homocysteine
- RlhA, 23S rRNA C2501 and tRNA U34 5'-hydroxylation protein RlhA/YrrN/YrrO (COG0826): MAHAU_RS14140 (WP_013782390.1, 813 aa)
- RluA, 23S rRNA- or tRNA-specific pseudouridine synthase RluA (COG0564; EC 5.4.99.28;EC 5.4.99.29): MAHAU_RS05130 (WP_013780659.1, 304 aa)
  uridine(32) in tRNA = pseudouridine(32) in tRNA; uridine(746) in 23S rRNA = pseudouridine(746) in 23S rRNA
- MrnC, 23S rRNA maturation mini-RNase III (COG1939; EC 3.1.26.-): MAHAU_RS07340 (WP_013781091.1, 136 aa)
Not found in this genome: RlmE (COG0293), RlmF (COG3129), RlmJ (COG2961), RlmK (COG1092), RlmL (COG0116), RlmM (COG2933), YhaM (COG3481)

Pathway or system: 23S rRNA modification.
